Pathway: Arginine biosynthesis - Kibdelosporangium phytohabitans
KEGG pathway kphy00220
Organism: Kibdelosporangium phytohabitans (Prokaryotes > Bacteria > Actinomycetota > Kibdelosporangium)
Projected from a reference pathway through KEGG orthologs, so not all of it need apply to this organism.
Class: Metabolism > Amino acid metabolism

Ornithine-ammonia cycle (module M00978, complete in this genome):
(1) Ammonia => L-Glutamine. ATP + L-Glutamate + Ammonia <=> ADP + Orthophosphate + L-Glutamine (R00253, EC 6.3.1.2). Catalysed by glutamine synthetase: AOZ06_07935, AOZ06_08010, AOZ06_15495, AOZ06_35735, AOZ06_47475.
(2) L-Glutamine => Carbamoyl phosphate. 2 ATP + L-Glutamine + HCO3- + H2O <=> 2 ADP + Orthophosphate + L-Glutamate + Carbamoyl phosphate (R00575, EC 6.3.5.5). Catalysed by carbamoyl-phosphate synthase large subunit: carB (AOZ06_36690); carbamoyl-phosphate synthase small subunit: AOZ06_36695.
(3) Carbamoyl phosphate => L-Citrulline. Carbamoyl phosphate + L-Ornithine <=> Orthophosphate + L-Citrulline (R01398, EC 2.1.3.3). Catalysed by ornithine carbamoyltransferase: AOZ06_15350.
(4) L-Citrulline => N-(L-Arginino)succinate. ATP + L-Citrulline + L-Aspartate <=> AMP + Diphosphate + N-(L-Arginino)succinate (R01954, EC 6.3.4.5). Catalysed by argininosuccinate synthase: AOZ06_41200.
(5) N-(L-Arginino)succinate => L-Arginine. N-(L-Arginino)succinate <=> Fumarate + L-Arginine (R01086, EC 4.3.2.1). Catalysed by argininosuccinate lyase: AOZ06_15360, AOZ06_41545.
(6) L-Arginine => CO2 + Ammonia. L-Arginine + 2 H2O <=> L-Ornithine + CO2 + 2 Ammonia (R13308, EC 3.5.3.27). Catalysed by arginine dihydrolase: AOZ06_50160.

Ornithine biosynthesis, glutamate => ornithine (module M00028, complete in this genome):
(1) L-Glutamate => N-Acetyl-L-glutamate. Acetyl-CoA + L-Glutamate <=> CoA + N-Acetyl-L-glutamate (R00259, EC 2.3.1.1). Catalysed by amino-acid N-acetyltransferase: AOZ06_43870; glutamate N-acetyltransferase / amino-acid N-acetyltransferase: AOZ06_15335; N-acetylglutamate synthase: AOZ06_06650.
(2) N-Acetyl-L-glutamate => N-Acetyl-L-glutamate 5-phosphate. ATP + N-Acetyl-L-glutamate <=> ADP + N-Acetyl-L-glutamate 5-phosphate (R02649, EC 2.7.2.8). Catalysed by acetylglutamate kinase: AOZ06_15340.
(3) N-Acetyl-L-glutamate 5-phosphate => N-Acetyl-L-glutamate 5-semialdehyde. N-Acetyl-L-glutamate 5-semialdehyde + Orthophosphate + NADP+ <=> N-Acetyl-L-glutamate 5-phosphate + NADPH + H+ (R03443, EC 1.2.1.38). Catalysed by N-acetyl-gamma-glutamyl-phosphate reductase: AOZ06_15330.
(4) N-Acetyl-L-glutamate 5-semialdehyde => N-Acetylornithine. N-Acetylornithine + 2-Oxoglutarate <=> N-Acetyl-L-glutamate 5-semialdehyde + L-Glutamate (R02283, EC 2.6.1.11). Catalysed by acetylornithine/N-succinyldiaminopimelate aminotransferase: AOZ06_15345.
(5) N-Acetylornithine <=> L-Ornithine. N-Acetylornithine + L-Glutamate <=> L-Ornithine + N-Acetyl-L-glutamate (R02282, EC 2.3.1.35). Catalysed by glutamate N-acetyltransferase / amino-acid N-acetyltransferase: AOZ06_15335.

Further reactions:
L-Arginine => L-Ornithine + Urea. L-Arginine + H2O <=> L-Ornithine + Urea (R00551, EC 3.5.3.1). Catalysed by arginase: AOZ06_18300, AOZ06_39090, AOZ06_42315, AOZ06_45115.
L-Glutamate <=> Ammonia. L-Glutamate + NAD+ + H2O <=> 2-Oxoglutarate + Ammonia + NADH + H+ (R00243, EC 1.4.1.2, 1.4.1.3). Catalysed by glutamate dehydrogenase (NAD(P)+): AOZ06_10010; glutamate dehydrogenase: AOZ06_11265.
L-Glutamate <=> Ammonia. L-Glutamate + NADP+ + H2O <=> 2-Oxoglutarate + Ammonia + NADPH + H+ (R00248, EC 1.4.1.3). Catalysed by glutamate dehydrogenase (NAD(P)+): AOZ06_10010.
L-Arginine <=> L-Citrulline. L-Arginine + H2O <=> L-Citrulline + Ammonia (R00552, EC 3.5.3.6). Catalysed by arginine deiminase: AOZ06_00630.
L-Arginine <=> L-Citrulline. 2 L-Arginine + 3 Reduced flavodoxin + 4 Oxygen <=> 2 L-Citrulline + 2 Nitric oxide + 3 Oxidized flavodoxin + 4 H2O (R11711, EC 1.14.14.47). Catalysed by nitric-oxide synthase, bacterial: AOZ06_05175, AOZ06_41055, AOZ06_46845, AOZ06_51945, AOZ06_52570.
L-Glutamine => Ammonia. L-Glutamine + H2O <=> L-Glutamate + Ammonia (R00256, EC 3.5.1.2, 6.3.5.5). Catalysed by carbamoyl-phosphate synthase large subunit: carB; carbamoyl-phosphate synthase small subunit: AOZ06_36695; phosphoribosylformylglycinamidine synthase subunit PurQ / glutaminase: AOZ06_51700.
Urea <=> Urea-1-carboxylate. ATP + Urea + HCO3- <=> ADP + Orthophosphate + Urea-1-carboxylate (R00774, EC 6.3.4.6). Catalysed by urea/guanidine carboxylase: AOZ06_22205.
Urea-1-carboxylate => CO2. Urea-1-carboxylate + H2O <=> 2 CO2 + 2 Ammonia (R00005, EC 3.5.1.54). Catalysed by allophanate hydrolase: AOZ06_22210.
Urea => Ammonia + HCO3-. Urea + 2 H2O <=> HCO3- + 2 Ammonia (R13420, EC 3.5.1.5). Catalysed by urease subunit alpha: ureC (AOZ06_03305); urease subunit beta: AOZ06_03300; urease subunit gamma: AOZ06_03295.
2-Oxoglutarate => L-Glutamate. L-Aspartate + 2-Oxoglutarate <=> Oxaloacetate + L-Glutamate (R00355, EC 2.6.1.1). Catalysed by aspartate aminotransferase: AOZ06_20945, AOZ06_50065.

Compounds on the reference map, across all species:
CO2; Ammonia; L-Glutamate; 2-Oxoglutarate; L-Aspartate; L-Arginine; L-Glutamine; L-Ornithine; Urea; Fumarate; Carbamoyl phosphate; L-Citrulline; N-Acetylornithine; N-Acetyl-L-glutamate; Urea-1-carboxylate; N-Acetyl-L-glutamate 5-semialdehyde; N-(L-Arginino)succinate; N-Acetyl-L-glutamate 5-phosphate; N-Acetyl-L-citrulline; LysW-L-glutamate; LysW-L-glutamyl 5-phosphate; LysW-L-glutamate 5-semialdehyde; LysW-L-ornithine

Modules complete in this genome:
Ornithine biosynthesis, glutamate => ornithine (M00028)
Arginine biosynthesis, ornithine => arginine (M00844)
Ornithine-ammonia cycle (M00978)

Related pathways:
Citrate cycle (TCA cycle); Pyrimidine metabolism; Alanine, aspartate and glutamate metabolism; Arginine and proline metabolism; D-Amino acid metabolism; Nitrogen metabolism
